Sucrose metabolism in Staphylococcus pseudintermedius

Class: Glycan biosynthesis. Proteins placed by automatic annotation (unreviewed entries).

Other members. Genes: EGV54_05535 (A0A317ZAT2)
